Organism: Carica papaya
Source: MapMan bin assignment (PLAZA 5.0)

Genes assigned to this bin (3):
- Cpa.g.sc43.132
- Cpa.g.sc43.133
- Cpa.g.sc43.136

MapMan bin: External stimuli response > temperature > cold response > cold sensor (COLD1)
Identifier: 26.4.3.1
Parent bin: External stimuli response > temperature > cold response
